# Glutathione metabolism - Stutzerimonas zhaodongensis
KEGG pathway pzd00480
Organism: Stutzerimonas zhaodongensis (Prokaryotes > Bacteria > other Gammaproteobacteria > Stutzerimonas)
The steps and any description are KEGG's general ones. This genome's genes are matched to them by orthology.
Class: Metabolism > Metabolism of other amino acids

## Glutathione biosynthesis, glutamate => glutathione (module M00118, complete in this genome)
1. L-Glutamate => gamma-L-Glutamyl-L-cysteine. ATP + L-Glutamate + L-Cysteine <=> ADP + Orthophosphate + gamma-L-Glutamyl-L-cysteine (R00894, EC 6.3.2.2). Catalysed by glutamate---cysteine ligase: gshA (KQ248_05525).
2. gamma-L-Glutamyl-L-cysteine => Glutathione. ATP + gamma-L-Glutamyl-L-cysteine + Glycine <=> ADP + Orthophosphate + Glutathione (R00497, EC 6.3.2.3). Catalysed by glutathione synthase: gshB (KQ248_06605).

## Further reactions
5-Oxoproline => L-Glutamate. ATP + 5-Oxoproline + 2 H2O <=> ADP + Orthophosphate + L-Glutamate (R00251, EC 3.5.2.9). Catalysed by 5-oxoprolinase (ATP-hydrolysing) subunit A: KQ248_11505; 5-oxoprolinase (ATP-hydrolysing) subunit B: pxpB (KQ248_11500).
NADPH + Glutathione disulfide => NADP+ + Glutathione. 2 Glutathione + NADP+ <=> Glutathione disulfide + NADPH + H+ (R00115, EC 1.8.1.7). Catalysed by glutathione reductase (NADPH): gorA (KQ248_15850).
Glutathione => Glutathione disulfide. Hydrogen peroxide + 2 Glutathione <=> Glutathione disulfide + 2 H2O (R00274, EC 1.11.1.9). Catalysed by glutathione peroxidase: KQ248_12575, KQ248_12840, KQ248_21155.
Glutathione => Cys-Gly + L-Glutamate. Glutathione + H2O <=> Cys-Gly + L-Glutamate (R00494, EC 3.4.19.13). Catalysed by gamma-glutamyltranspeptidase / glutathione hydrolase: KQ248_12040.
Cys-Gly => Glycine + L-Cysteine. Cys-Gly + H2O <=> L-Cysteine + Glycine (R00899, EC 3.4.11.1, 3.4.11.2). Catalysed by leucyl aminopeptidase: KQ248_11200; aminopeptidase N: pepN (KQ248_13345).
Glutathione + L-Amino acid => (5-L-Glutamyl)-L-amino acid + Cys-Gly. Glutathione + L-Amino acid <=> Cys-Gly + (5-L-Glutamyl)-L-amino acid (R01262, EC 2.3.2.2). Catalysed by gamma-glutamyltranspeptidase / glutathione hydrolase: KQ248_12040.
RX + Glutathione => R-S-Glutathione. RX + Glutathione <=> Halide + R-S-Glutathione (R03522, EC 2.5.1.18). Catalysed by glutathione S-transferase: KQ248_10260, KQ248_12585, KQ248_15335, KQ248_16970, KQ248_17550.
R-S-Glutathione => R-S-Cysteinylglycine + L-Glutamate. R-S-Glutathione + H2O <=> R-S-Cysteinylglycine + L-Glutamate (R03916, EC 2.3.2.2). Catalysed by gamma-glutamyltranspeptidase / glutathione hydrolase: KQ248_12040.
R-S-Cysteinylglycine => S-Substituted L-cysteine + Glycine. R-S-Cysteinylglycine + H2O <=> S-Substituted L-cysteine + Glycine (R04951, EC 3.4.11.1, 3.4.11.2). Catalysed by leucyl aminopeptidase: KQ248_11200; aminopeptidase N: pepN.
NADP+ => NADPH. Isocitrate + NADP+ <=> 2-Oxoglutarate + CO2 + NADPH + H+ (R00267, EC 1.1.1.42). Catalysed by isocitrate dehydrogenase: KQ248_14175, icd (KQ248_14180).
NADP+ => NADPH. 6-Phospho-D-gluconate + NADP+ <=> 6-Phospho-2-dehydro-D-gluconate + NADPH + H+ (R02034, EC 1.1.1.43). Catalysed by phosphogluconate 2-dehydrogenase: KQ248_02990.
NADP+ => NADPH. beta-D-Glucose 6-phosphate + NADP+ <=> D-Glucono-1,5-lactone 6-phosphate + NADPH + H+ (R02736, EC 1.1.1.363, 1.1.1.49). Catalysed by glucose-6-phosphate 1-dehydrogenase: zwf (KQ248_02780), zwf (KQ248_17295).
L-Ornithine => Putrescine. L-Ornithine <=> Putrescine + CO2 (R00670, EC 4.1.1.17). Catalysed by ornithine decarboxylase: KQ248_09515.
Putrescine => Spermidine. S-Adenosylmethioninamine + Putrescine <=> 5'-Methylthioadenosine + Spermidine (R01920, EC 2.5.1.16). Catalysed by spermidine synthase: speE (KQ248_16885).
Cadaverine => Aminopropylcadaverine. S-Adenosylmethioninamine + Cadaverine <=> 5'-Methylthioadenosine + Aminopropylcadaverine (R08359, EC 2.5.1.16). Catalysed by spermidine synthase: speE.

## Modules complete in this genome
Glutathione biosynthesis, glutamate => glutathione (M00118)
